One subsystem of EMBL GEMs Roseateles depolymerans KCTC 42856, a genome-scale metabolic model of Roseateles depolymerans KCTC 42856: 188 reactions and 25 genes (part 2 of 2).
The model file names no subsystems; reactions are grouped by the subsystem or pathway that their identifiers have in BiGG, VMH, KEGG or MetaCyc, so a group may be only a fragment of its pathway.

99. Lysophospholipase L2 (2-acylglycerophosphotidate, n-C18:1)
   2-octadec-11-enoyl-sn-glycerol 3-phosphate + H2O -> Glycerol 3-phosphate + 2 H+ + Octadecenoate (n-C18:1)  (cytosol)

100. 2-acyl-glycerophospho-ethanolamine acyltransferase (n-C18:1)
   2-Acyl-sn-glycero-3-phosphoethanolamine (n-C18:1) + ATP + Octadecenoate (n-C18:1) -> AMP + Phosphatidylethanolamine (dioctadec-11-enoyl, n-C18:1) + Diphosphate  (cytosol)
   Genes: WP_058933272.1

101. 2-acyl-glycerophospho-glycerol acyltransferase (n-C18:1)
   2-Acyl-sn-glycero-3-phosphoglycerol (n-C18:1) + ATP + Octadecenoate (n-C18:1) -> AMP + Phosphatidylglycerol (dioctadec-11-enoyl, n-C18:1) + Diphosphate  (cytosol)
   Genes: WP_058933272.1

102. Lysophospholipase L2 (2-acylglycerophosphoethanolamine, n-C16:0), EC 3.1.1.5
   2-Acyl-sn-glycero-3-phosphoethanolamine (n-C16:0) + H2O -> Sn-Glycero-3-phosphoethanolamine + H+ + Hexadecanoate (n-C16:0)  (cytosol)
   Genes: WP_058936874.1

103. Glycerophosphodiester phosphodiesterase (Glycerophosphoethanolamine), EC 3.1.4.46
   Sn-Glycero-3-phosphoethanolamine + H2O -> Ethanolamine + Glycerol 3-phosphate + H+  (cytosol)
   Genes: WP_058936396.1 or WP_058937187.1

104. Lysophospholipase L2 (2-acylglycerophosphoethanolamine, n-C18:0), EC 3.1.1.5
   2-Acyl-sn-glycero-3-phosphoethanolamine (n-C18:0) + H2O -> Sn-Glycero-3-phosphoethanolamine + H+ + Octadecanoate (n-C18:0)  (cytosol)
   Genes: WP_058936874.1

105. Phosphatidylglycerol phosphate phosphatase (periplasm, n-C14:0), EC 3.1.3.27
   H2O + Phosphatidylglycerophosphate (didodecanoyl, n-C12:0) -> Phosphatidylglycerol (didodecanoyl, n-C12:0) + Phosphate  (periplasm)
   Genes: WP_083526128.1

106. Cardiolipin synthase (periplasmic, n-C12:0)
   2 Phosphatidylglycerol (didodecanoyl, n-C12:0) <-> Cardiolipin (tetradodecanoyl, n-C12:0) + Glycerol  (periplasm)
   Genes: WP_058935095.1 or WP_058935637.1

107. Cardiolipin hydrolase (periplasm, n-C12:0)
   Cardiolipin (tetradodecanoyl, n-C12:0) + H2O -> H+ + 1,2-didodecanoyl-sn-glycerol 3-phosphate + Phosphatidylglycerol (didodecanoyl, n-C12:0)  (periplasm)

108. Phospholipase A1 (phosphatidate, n-C12:0) (periplasm), EC 3.1.1.32
   H2O + 1,2-didodecanoyl-sn-glycerol 3-phosphate -> 2-dodecanoyl-sn-glycerol 3-phosphate + Dodecanoate (n-C12:0)  (periplasm)
   Genes: WP_083525978.1

109. Phospholipase A2 (phosphatidate, n-C12:0) (periplasm), EC 3.1.1.4
   H2O + 1,2-didodecanoyl-sn-glycerol 3-phosphate -> 1-dodecanoyl-sn-glycerol 3-phosphate + Dodecanoate (n-C12:0) + H+  (periplasm)
   Genes: WP_083525978.1

110. Lysophospholipase L1 (2-acylglycerophosphotidate, n-C12:0) (periplasm), EC 3.1.1.5
   1-dodecanoyl-sn-glycerol 3-phosphate + H2O -> Dodecanoate (n-C12:0) + Glycerol 3-phosphate + H+  (periplasm)
   Genes: WP_058934245.1

111. Phospholipase A1 (phosphatidylglycerol, n-C12:0) (periplasm)
   H2O + Phosphatidylglycerol (didodecanoyl, n-C12:0) -> 2-Acyl-sn-glycero-3-phosphoglycerol (n-C12:0) + Dodecanoate (n-C12:0) + H+  (periplasm)
   Genes: WP_083525978.1

112. Phospholipase A2 (phosphatidylglycerol, n-C12:0) (periplasm)
   H2O + Phosphatidylglycerol (didodecanoyl, n-C12:0) -> 1-Acyl-sn-glycero-3-phosphoglycerol (n-C12:0) + Dodecanoate (n-C12:0) + H+  (periplasm)
   Genes: WP_083525978.1

113. Lysophospholipase L1 (2-acylglycerophosphoglycerol, n-C12:0) (periplasm)
   1-Acyl-sn-glycero-3-phosphoglycerol (n-C12:0) + H2O -> Dodecanoate (n-C12:0) + Glycerophosphoglycerol + H+  (periplasm)
   Genes: WP_058934245.1

114. Cardiolipin synthase (periplasmic, n-C14:0)
   2 Phosphatidylglycerol (ditetradecanoyl, n-C14:0) <-> Cardiolipin (tetratetradecanoyl, n-C14:0) + Glycerol  (periplasm)
   Genes: WP_058935095.1 or WP_058935637.1

115. Cardiolipin hydrolase (periplasm, n-C14:0)
   Cardiolipin (tetratetradecanoyl, n-C14:0) + H2O -> H+ + 1,2-ditetradecanoyl-sn-glycerol 3-phosphate + Phosphatidylglycerol (ditetradecanoyl, n-C14:0)  (periplasm)

116. Phospholipase A1 (phosphatidate, n-C14:0) (periplasm), EC 3.1.1.32
   H2O + 1,2-ditetradecanoyl-sn-glycerol 3-phosphate -> 2-tetradecanoyl-sn-glycerol 3-phosphate + Tetradecanoate (n-C14:0)  (periplasm)
   Genes: WP_083525978.1

117. Phospholipase A2 (phosphatidate, n-C14:0) (periplasm), EC 3.1.1.4
   H2O + 1,2-ditetradecanoyl-sn-glycerol 3-phosphate -> 1-tetradecanoyl-sn-glycerol 3-phosphate + H+ + Tetradecanoate (n-C14:0)  (periplasm)
   Genes: WP_083525978.1

118. Lysophospholipase L1 (2-acylglycerophosphotidate, n-C14:0) (periplasm), EC 3.1.1.5
   1-tetradecanoyl-sn-glycerol 3-phosphate + H2O -> Glycerol 3-phosphate + H+ + Tetradecanoate (n-C14:0)  (periplasm)
   Genes: WP_058934245.1

119. Phospholipase A1 (phosphatidylglycerol, n-C14:0) (periplasm)
   H2O + Phosphatidylglycerol (ditetradecanoyl, n-C14:0) -> 2-Acyl-sn-glycero-3-phosphoglycerol (n-C14:0) + H+ + Tetradecanoate (n-C14:0)  (periplasm)
   Genes: WP_083525978.1

120. Phospholipase A2 (phosphatidylglycerol, n-C14:0) (periplasm)
   H2O + Phosphatidylglycerol (ditetradecanoyl, n-C14:0) -> 1-Acyl-sn-glycero-3-phosphoglycerol (n-C14:0) + H+ + Tetradecanoate (n-C14:0)  (periplasm)
   Genes: WP_083525978.1

121. Lysophospholipase L1 (2-acylglycerophosphoglycerol, n-C14:0) (periplasm)
   1-Acyl-sn-glycero-3-phosphoglycerol (n-C14:0) + H2O -> Glycerophosphoglycerol + H+ + Tetradecanoate (n-C14:0)  (periplasm)
   Genes: WP_058934245.1

122. Cardiolipin synthase (periplasmic, n-C14:1)
   2 Phosphatidylglycerol (ditetradec-7-enoyl, n-C14:1) <-> Cardiolipin (tetratetradec-7-enoyl, n-C14:1) + Glycerol  (periplasm)
   Genes: WP_058935095.1 or WP_058935637.1

123. Cardiolipin hydrolase (periplasm, n-C14:1)
   Cardiolipin (tetratetradec-7-enoyl, n-C14:1) + H2O -> H+ + 1,2-ditetradec-7-enoyl-sn-glycerol 3-phosphate + Phosphatidylglycerol (ditetradec-7-enoyl, n-C14:1)  (periplasm)

124. Phospholipase A1 (phosphatidate, n-C14:1) (periplasm), EC 3.1.1.32
   H2O + 1,2-ditetradec-7-enoyl-sn-glycerol 3-phosphate -> 2-tetradec-7-enoyl-sn-glycerol 3-phosphate + Tetradecenoate (n-C14:1)  (periplasm)
   Genes: WP_083525978.1

125. Phospholipase A2 (phosphatidate, n-C14:1) (periplasm), EC 3.1.1.4
   H2O + 1,2-ditetradec-7-enoyl-sn-glycerol 3-phosphate -> 1-tetradec-7-enoyl-sn-glycerol 3-phosphate + H+ + Tetradecenoate (n-C14:1)  (periplasm)
   Genes: WP_083525978.1

126. Lysophospholipase L1 (2-acylglycerophosphotidate, n-C14:1) (periplasm), EC 3.1.1.5
   1-tetradec-7-enoyl-sn-glycerol 3-phosphate + H2O -> Glycerol 3-phosphate + H+ + Tetradecenoate (n-C14:1)  (periplasm)
   Genes: WP_058934245.1

127. Phospholipase A1 (phosphatidylglycerol, n-C14:1) (periplasm)
   H2O + Phosphatidylglycerol (ditetradec-7-enoyl, n-C14:1) -> 2-Acyl-sn-glycero-3-phosphoglycerol (n-C14:1) + H+ + Tetradecenoate (n-C14:1)  (periplasm)
   Genes: WP_083525978.1

128. Phospholipase A2 (phosphatidylglycerol, n-C14:1) (periplasm)
   H2O + Phosphatidylglycerol (ditetradec-7-enoyl, n-C14:1) -> 1-Acyl-sn-glycero-3-phosphoglycerol (n-C14:1) + H+ + Tetradecenoate (n-C14:1)  (periplasm)
   Genes: WP_083525978.1

129. Lysophospholipase L1 (2-acylglycerophosphoglycerol, n-C14:1) (periplasm)
   1-Acyl-sn-glycero-3-phosphoglycerol (n-C14:1) + H2O -> Glycerophosphoglycerol + H+ + Tetradecenoate (n-C14:1)  (periplasm)
   Genes: WP_058934245.1

130. Cardiolipin synthase (periplasmic, n-C16:0)
   2 Phosphatidylglycerol (dihexadecanoyl, n-C16:0) <-> Cardiolipin (tetrahexadecanoyl, n-C16:0) + Glycerol  (periplasm)
   Genes: WP_058935095.1 or WP_058935637.1

131. Cardiolipin hydrolase (periplasm, n-C16:0)
   Cardiolipin (tetrahexadecanoyl, n-C16:0) + H2O -> H+ + 1,2-dihexadecanoyl-sn-glycerol 3-phosphate + Phosphatidylglycerol (dihexadecanoyl, n-C16:0)  (periplasm)

132. Phospholipase A1 (phosphatidate, n-C16:0) (periplasm), EC 3.1.1.32
   H2O + 1,2-dihexadecanoyl-sn-glycerol 3-phosphate -> 2-hexadecanoyl-sn-glycerol 3-phosphate + Hexadecanoate (n-C16:0)  (periplasm)
   Genes: WP_083525978.1

133. Phospholipase A2 (phosphatidate, n-C16:0) (periplasm), EC 3.1.1.4
   H2O + 1,2-dihexadecanoyl-sn-glycerol 3-phosphate -> 1-hexadecanoyl-sn-glycerol 3-phosphate + H+ + Hexadecanoate (n-C16:0)  (periplasm)
   Genes: WP_083525978.1

134. Lysophospholipase L1 (2-acylglycerophosphotidate, n-C16:0) (periplasm), EC 3.1.1.5
   1-hexadecanoyl-sn-glycerol 3-phosphate + H2O -> Glycerol 3-phosphate + H+ + Hexadecanoate (n-C16:0)  (periplasm)
   Genes: WP_058934245.1

135. Phospholipase A1 (phosphatidylglycerol, n-C16:0) (periplasm)
   H2O + Phosphatidylglycerol (dihexadecanoyl, n-C16:0) -> 2-Acyl-sn-glycero-3-phosphoglycerol (n-C16:0) + H+ + Hexadecanoate (n-C16:0)  (periplasm)
   Genes: WP_083525978.1

136. Phospholipase A2 (phosphatidylglycerol, n-C16:0) (periplasm)
   H2O + Phosphatidylglycerol (dihexadecanoyl, n-C16:0) -> 1-Acyl-sn-glycero-3-phosphoglycerol (n-C16:0) + H+ + Hexadecanoate (n-C16:0)  (periplasm)
   Genes: WP_083525978.1

137. Lysophospholipase L1 (2-acylglycerophosphoglycerol, n-C16:0) (periplasm)
   1-Acyl-sn-glycero-3-phosphoglycerol (n-C16:0) + H2O -> Glycerophosphoglycerol + H+ + Hexadecanoate (n-C16:0)  (periplasm)
   Genes: WP_058934245.1

138. Cardiolipin synthase (periplasmic, n-C16:1)
   2 Phosphatidylglycerol (dihexadec-9-enoyl, n-C16:1) <-> Cardiolipin (tetrahexadec-9-enoyl, n-C16:1) + Glycerol  (periplasm)
   Genes: WP_058935095.1 or WP_058935637.1

139. Cardiolipin hydrolase (periplasm, n-C16:1)
   Cardiolipin (tetrahexadec-9-enoyl, n-C16:1) + H2O -> H+ + 1,2-dihexadec-9-enoyl-sn-glycerol 3-phosphate + Phosphatidylglycerol (dihexadec-9-enoyl, n-C16:1)  (periplasm)

140. Phospholipase A1 (phosphatidate, n-C16:1) (periplasm)
   H2O + 1,2-dihexadec-9-enoyl-sn-glycerol 3-phosphate -> 2-hexadec-9-enoyl-sn-glycerol 3-phosphate + Hexadecenoate (n-C16:1)  (periplasm)
   Genes: WP_083525978.1

141. Phospholipase A2 (phosphatidate, n-C16:1) (periplasm)
   H2O + 1,2-dihexadec-9-enoyl-sn-glycerol 3-phosphate -> 1-hexadec-9-enoyl-sn-glycerol 3-phosphate + H+ + Hexadecenoate (n-C16:1)  (periplasm)
   Genes: WP_083525978.1

142. Lysophospholipase L1 (2-acylglycerophosphotidate, n-C16:1) (periplasm)
   1-hexadec-9-enoyl-sn-glycerol 3-phosphate + H2O -> Glycerol 3-phosphate + H+ + Hexadecenoate (n-C16:1)  (periplasm)
   Genes: WP_058934245.1

143. Phospholipase A1 (phosphatidylglycerol, n-C16:1) (periplasm)
   H2O + Phosphatidylglycerol (dihexadec-9-enoyl, n-C16:1) -> 2-Acyl-sn-glycero-3-phosphoglycerol (n-C16:1) + H+ + Hexadecenoate (n-C16:1)  (periplasm)
   Genes: WP_083525978.1

144. Phospholipase A2 (phosphatidylglycerol, n-C16:1) (periplasm)
   H2O + Phosphatidylglycerol (dihexadec-9-enoyl, n-C16:1) -> 1-Acyl-sn-glycero-3-phosphoglycerol (n-C16:1) + H+ + Hexadecenoate (n-C16:1)  (periplasm)
   Genes: WP_083525978.1

145. Lysophospholipase L1 (2-acylglycerophosphoglycerol, n-C16:1) (periplasm)
   1-Acyl-sn-glycero-3-phosphoglycerol (n-C16:1) + H2O -> Glycerophosphoglycerol + H+ + Hexadecenoate (n-C16:1)  (periplasm)
   Genes: WP_058934245.1

146. Cardiolipin synthase (periplasmic, n-C18:0)
   2 Phosphatidylglycerol (dioctadecanoyl, n-C18:0) <-> Cardiolipin (tetraoctadecanoyl, n-C18:0) + Glycerol  (periplasm)
   Genes: WP_058935095.1 or WP_058935637.1

147. Cardiolipin hydrolase (periplasm, n-C18:0)
   Cardiolipin (tetraoctadecanoyl, n-C18:0) + H2O -> H+ + 1,2-dioctadecanoyl-sn-glycerol 3-phosphate + Phosphatidylglycerol (dioctadecanoyl, n-C18:0)  (periplasm)

148. Phospholipase A1 (phosphatidate, n-C18:0) (periplasm), EC 3.1.1.32
   H2O + 1,2-dioctadecanoyl-sn-glycerol 3-phosphate -> 2-octadecanoyl-sn-glycerol 3-phosphate + Octadecanoate (n-C18:0)  (periplasm)
   Genes: WP_083525978.1

149. Phospholipase A2 (phosphatidate, n-C18:0) (periplasm), EC 3.1.1.4
   H2O + 1,2-dioctadecanoyl-sn-glycerol 3-phosphate -> 1-octadecanoyl-sn-glycerol 3-phosphate + H+ + Octadecanoate (n-C18:0)  (periplasm)
   Genes: WP_083525978.1

150. Lysophospholipase L1 (2-acylglycerophosphotidate, n-C18:0) (periplasm), EC 3.1.1.5
   1-octadecanoyl-sn-glycerol 3-phosphate + H2O -> Glycerol 3-phosphate + H+ + Octadecanoate (n-C18:0)  (periplasm)
   Genes: WP_058934245.1

151. Phospholipase A1 (phosphatidylglycerol, n-C18:0) (periplasm)
   H2O + Phosphatidylglycerol (dioctadecanoyl, n-C18:0) -> 2-Acyl-sn-glycero-3-phosphoglycerol (n-C18:0) + H+ + Octadecanoate (n-C18:0)  (periplasm)
   Genes: WP_083525978.1

152. Phospholipase A2 (phosphatidylglycerol, n-C18:0) (periplasm)
   H2O + Phosphatidylglycerol (dioctadecanoyl, n-C18:0) -> 1-Acyl-sn-glycero-3-phosphoglycerol (n-C18:0) + H+ + Octadecanoate (n-C18:0)  (periplasm)
   Genes: WP_083525978.1

153. Lysophospholipase L1 (2-acylglycerophosphoglycerol, n-C18:0) (periplasm)
   1-Acyl-sn-glycero-3-phosphoglycerol (n-C18:0) + H2O -> Glycerophosphoglycerol + H+ + Octadecanoate (n-C18:0)  (periplasm)
   Genes: WP_058934245.1

154. Cardiolipin synthase (periplasmic, n-C18:1)
   2 Phosphatidylglycerol (dioctadec-11-enoyl, n-C18:1) <-> Cardiolipin (tetraoctadec-11-enoyl, n-C18:1) + Glycerol  (periplasm)
   Genes: WP_058935095.1 or WP_058935637.1

155. Cardiolipin hydrolase (periplasm, n-C18:1)
   Cardiolipin (tetraoctadec-11-enoyl, n-C18:1) + H2O -> H+ + 1,2-dioctadec-11-enoyl-sn-glycerol 3-phosphate + Phosphatidylglycerol (dioctadec-11-enoyl, n-C18:1)  (periplasm)

156. Phospholipase A1 (phosphatidate, n-C18:1) (periplasm)
   H2O + 1,2-dioctadec-11-enoyl-sn-glycerol 3-phosphate -> 2-octadec-11-enoyl-sn-glycerol 3-phosphate + Octadecenoate (n-C18:1)  (periplasm)
   Genes: WP_083525978.1

157. Phospholipase A2 (phosphatidate, n-C18:1) (periplasm)
   H2O + 1,2-dioctadec-11-enoyl-sn-glycerol 3-phosphate -> 1-octadec-11-enoyl-sn-glycerol 3-phosphate + H+ + Octadecenoate (n-C18:1)  (periplasm)
   Genes: WP_083525978.1

158. Lysophospholipase L1 (2-acylglycerophosphotidate, n-C18:1) (periplasm)
   1-octadec-11-enoyl-sn-glycerol 3-phosphate + H2O -> Glycerol 3-phosphate + H+ + Octadecenoate (n-C18:1)  (periplasm)
   Genes: WP_058934245.1

159. Phospholipase A1 (phosphatidylglycerol, n-C18:1) (periplasm)
   H2O + Phosphatidylglycerol (dioctadec-11-enoyl, n-C18:1) -> 2-Acyl-sn-glycero-3-phosphoglycerol (n-C18:1) + H+ + Octadecenoate (n-C18:1)  (periplasm)
   Genes: WP_083525978.1

160. Phospholipase A2 (phosphatidylglycerol, n-C18:1) (periplasm)
   H2O + Phosphatidylglycerol (dioctadec-11-enoyl, n-C18:1) -> 1-Acyl-sn-glycero-3-phosphoglycerol (n-C18:1) + H+ + Octadecenoate (n-C18:1)  (periplasm)
   Genes: WP_083525978.1

161. Lysophospholipase L1 (2-acylglycerophosphoglycerol, n-C18:1) (periplasm)
   1-Acyl-sn-glycero-3-phosphoglycerol (n-C18:1) + H2O -> Glycerophosphoglycerol + H+ + Octadecenoate (n-C18:1)  (periplasm)
   Genes: WP_058934245.1

162. Phosphatidylglycerol phosphate phosphatase (periplasm, n-C14:0)
   H2O + Phosphatidylglycerophosphate (ditetradecanoyl, n-C14:0) -> Phosphatidylglycerol (ditetradecanoyl, n-C14:0) + Phosphate  (periplasm)
   Genes: WP_083526128.1

163. Phosphatidylglycerol phosphate phosphatase (periplasm, n-C14:1)
   H2O + Phosphatidylglycerophosphate (ditetradec-7-enoyl, n-C14:1) -> Phosphatidylglycerol (ditetradec-7-enoyl, n-C14:1) + Phosphate  (periplasm)
   Genes: WP_083526128.1

164. Phosphatidylglycerol phosphate phosphatase (periplasm, n-C16:0), EC 3.1.3.27
   H2O + Phosphatidylglycerophosphate (dihexadecanoyl, n-C16:0) -> Phosphatidylglycerol (dihexadecanoyl, n-C16:0) + Phosphate  (periplasm)
   Genes: WP_083526128.1

165. Phosphatidylglycerol phosphate phosphatase (periplasm, n-C16:1), EC 3.1.3.27
   H2O + Phosphatidylglycerophosphate (dihexadec-9-enoyl, n-C16:1) -> Phosphatidylglycerol (dihexadec-9-enoyl, n-C16:1) + Phosphate  (periplasm)
   Genes: WP_083526128.1

166. Phosphatidylglycerol phosphate phosphatase (periplasm, n-C18:0), EC 3.1.3.27
   H2O + Phosphatidylglycerophosphate (dioctadecanoyl, n-C18:0) -> Phosphatidylglycerol (dioctadecanoyl, n-C18:0) + Phosphate  (periplasm)
   Genes: WP_083526128.1

167. Phosphatidylglycerol phosphate phosphatase (periplasm, n-C18:1), EC 3.1.3.27
   H2O + Phosphatidylglycerophosphate (dioctadec-11-enoyl, n-C18:1) -> Phosphatidylglycerol (dioctadec-11-enoyl, n-C18:1) + Phosphate  (periplasm)
   Genes: WP_083526128.1

168. Phospholipase A1 (phosphatidylethanolamine, n-C12:0) (periplasm)
   H2O + Phosphatidylethanolamine (didodecanoyl, n-C12:0) -> 2-Acyl-sn-glycero-3-phosphoethanolamine (n-C12:0) + Dodecanoate (n-C12:0) + H+  (periplasm)
   Genes: WP_083525978.1

169. Phospholipase A1 (phosphatidylethanolamine, n-C14:0) (periplasm)
   H2O + Phosphatidylethanolamine (ditetradecanoyl, n-C14:0) -> 2-Acyl-sn-glycero-3-phosphoethanolamine (n-C14:0) + H+ + Tetradecanoate (n-C14:0)  (periplasm)
   Genes: WP_083525978.1

170. Phospholipase A1 (phosphatidylethanolamine, n-C14:1) (periplasm)
   H2O + Phosphatidylethanolamine (ditetradec-7-enoyl, n-C14:1) -> 2-Acyl-sn-glycero-3-phosphoethanolamine (n-C14:1) + H+ + Tetradecenoate (n-C14:1)  (periplasm)
   Genes: WP_083525978.1

171. Phospholipase A1 (phosphatidylethanolamine, n-C16:0) (periplasm), EC 3.1.1.32
   H2O + Phosphatidylethanolamine (dihexadecanoyl, n-C16:0) -> 2-Acyl-sn-glycero-3-phosphoethanolamine (n-C16:0) + H+ + Hexadecanoate (n-C16:0)  (periplasm)
   Genes: WP_083525978.1

172. Phospholipase A1 (phosphatidylethanolamine, n-C16:1) (periplasm)
   H2O + Phosphatidylethanolamine (dihexadec-9enoyl, n-C16:1) -> 2-Acyl-sn-glycero-3-phosphoethanolamine (n-C16:1) + H+ + Hexadecenoate (n-C16:1)  (periplasm)
   Genes: WP_083525978.1

173. Phospholipase A1 (phosphatidylethanolamine, n-C18:0) (periplasm), EC 3.1.1.32
   H2O + Phosphatidylethanolamine (dioctadecanoyl, n-C18:0) -> 2-Acyl-sn-glycero-3-phosphoethanolamine (n-C18:0) + H+ + Octadecanoate (n-C18:0)  (periplasm)
   Genes: WP_083525978.1

174. Phospholipase A1 (phosphatidylethanolamine, n-C18:1) (periplasm)
   H2O + Phosphatidylethanolamine (dioctadec-11-enoyl, n-C18:1) -> 2-Acyl-sn-glycero-3-phosphoethanolamine (n-C18:1) + H+ + Octadecenoate (n-C18:1)  (periplasm)
   Genes: WP_083525978.1

175. Phospholipase A2 (phosphatidylethanolamine, n-C12:0) (periplasm)
   H2O + Phosphatidylethanolamine (didodecanoyl, n-C12:0) -> 1-Acyl-sn-glycero-3-phosphoethanolamine (n-C12:0) + Dodecanoate (n-C12:0) + H+  (periplasm)
   Genes: WP_083525978.1

176. Lysophospholipase L1 (2-acylglycerophosphoethanolamine, n-C12:0) (periplasm)
   1-Acyl-sn-glycero-3-phosphoethanolamine (n-C12:0) + H2O -> Dodecanoate (n-C12:0) + Sn-Glycero-3-phosphoethanolamine + H+  (periplasm)
   Genes: WP_058934245.1

177. Phospholipase A2 (phosphatidylethanolamine, n-C14:0) (periplasm)
   H2O + Phosphatidylethanolamine (ditetradecanoyl, n-C14:0) -> 1-Acyl-sn-glycero-3-phosphoethanolamine (n-C14:0) + H+ + Tetradecanoate (n-C14:0)  (periplasm)
   Genes: WP_083525978.1

178. Lysophospholipase L1 (2-acylglycerophosphoethanolamine, n-C14:0) (periplasm)
   1-Acyl-sn-glycero-3-phosphoethanolamine (n-C14:0) + H2O -> Sn-Glycero-3-phosphoethanolamine + H+ + Tetradecanoate (n-C14:0)  (periplasm)
   Genes: WP_058934245.1

179. Phospholipase A2 (phosphatidylethanolamine, n-C14:1) (periplasm)
   H2O + Phosphatidylethanolamine (ditetradec-7-enoyl, n-C14:1) -> 1-Acyl-sn-glycero-3-phosphoethanolamine (n-C14:1) + H+ + Tetradecenoate (n-C14:1)  (periplasm)
   Genes: WP_083525978.1

180. Lysophospholipase L1 (2-acylglycerophosphoethanolamine, n-C14:1) (periplasm)
   1-Acyl-sn-glycero-3-phosphoethanolamine (n-C14:1) + H2O -> Sn-Glycero-3-phosphoethanolamine + H+ + Tetradecenoate (n-C14:1)  (periplasm)
   Genes: WP_058934245.1

181. Phospholipase A2 (phosphatidylethanolamine, n-C16:0) (periplasm)
   H2O + Phosphatidylethanolamine (dihexadecanoyl, n-C16:0) -> 1-Acyl-sn-glycero-3-phosphoethanolamine (n-C16:0) + H+ + Hexadecanoate (n-C16:0)  (periplasm)
   Genes: WP_083525978.1

182. Lysophospholipase L1 (2-acylglycerophosphoethanolamine, n-C16:0) (periplasm)
   1-Acyl-sn-glycero-3-phosphoethanolamine (n-C16:0) + H2O -> Sn-Glycero-3-phosphoethanolamine + H+ + Hexadecanoate (n-C16:0)  (periplasm)
   Genes: WP_058934245.1

183. Phospholipase A2 (phosphatidylethanolamine, n-C16:1) (periplasm)
   H2O + Phosphatidylethanolamine (dihexadec-9enoyl, n-C16:1) -> 1-Acyl-sn-glycero-3-phosphoethanolamine (n-C16:1) + H+ + Hexadecenoate (n-C16:1)  (periplasm)
   Genes: WP_083525978.1

184. Lysophospholipase L1 (2-acylglycerophosphoethanolamine, n-C16:1) (periplasm)
   1-Acyl-sn-glycero-3-phosphoethanolamine (n-C16:1) + H2O -> Sn-Glycero-3-phosphoethanolamine + H+ + Hexadecenoate (n-C16:1)  (periplasm)
   Genes: WP_058934245.1

185. Phospholipase A2 (phosphatidylethanolamine, n-C18:0) (periplasm)
   H2O + Phosphatidylethanolamine (dioctadecanoyl, n-C18:0) -> 1-Acyl-sn-glycero-3-phosphoethanolamine (n-C18:0) + H+ + Octadecanoate (n-C18:0)  (periplasm)
   Genes: WP_083525978.1

186. Lysophospholipase L1 (2-acylglycerophosphoethanolamine, n-C18:0) (periplasm)
   1-Acyl-sn-glycero-3-phosphoethanolamine (n-C18:0) + H2O -> Sn-Glycero-3-phosphoethanolamine + H+ + Octadecanoate (n-C18:0)  (periplasm)
   Genes: WP_058934245.1

187. Phospholipase A2 (phosphatidylethanolamine, n-C18:1) (periplasm)
   H2O + Phosphatidylethanolamine (dioctadec-11-enoyl, n-C18:1) -> 1-Acyl-sn-glycero-3-phosphoethanolamine (n-C18:1) + H+ + Octadecenoate (n-C18:1)  (periplasm)
   Genes: WP_083525978.1

188. Lysophospholipase L1 (2-acylglycerophosphoethanolamine, n-C18:1) (periplasm)
   1-Acyl-sn-glycero-3-phosphoethanolamine (n-C18:1) + H2O -> Sn-Glycero-3-phosphoethanolamine + H+ + Octadecenoate (n-C18:1)  (periplasm)
   Genes: WP_058934245.1

Subsystem: Glycerophospholipid metabolism